Valine, leucine, and isoleucine metabolism in Psychroflexus sediminis DSM 19803
Subsystem of EMBL GEMs Psychroflexus sediminis DSM 19803, a genome-scale metabolic model of Psychroflexus sediminis DSM 19803. It holds 17 reactions and 13 genes.
The model file names no subsystems; reactions are grouped by the subsystem or pathway that their identifiers have in BiGG, VMH, KEGG or MetaCyc, so a group may be only a fragment of its pathway.

1. 3-hydroxyisobutyryl-CoA hydrolase (3HBCOAHL), EC 3.1.2.4
   H2O + (S)-3-Hydroxyisobutyryl-CoA -> CoA + H+ + 3-Hydroxy-2-methylpropanoate  (cytosol)

2. Acetolactate synthase (ACLS), EC 2.2.1.6
   H+ + 2 Pyruvate -> (S)-2-Acetolactate + CO2  (cytosol)
   Genes: WP_093366082.1 and WP_093366084.1

3. Ketol-acid reductoisomerase (2,3-dihydroxy-3-methylbutanoate) (KARA1), EC 1.1.1.86
   (R)-2,3-Dihydroxy-3-methylbutanoate + NADP+ <-> (S)-2-Acetolactate + H+ + NADPH  (cytosol)
   Genes: WP_093366086.1

4. Acyl CoA dehydrogenase  isobutyryl CoA (ACOADH2), EC 1.3.99.2
   O2 + 2 Isobutyryl-CoA -> 2 H2O + 2 2-Methylprop-2-enoyl-CoA  (cytosol)
   Genes: WP_093369819.1

5. Dihydroxy-acid dehydratase (2,3-dihydroxy-3-methylbutanoate) (DHAD1), EC 4.2.1.9
   (R)-2,3-Dihydroxy-3-methylbutanoate -> 3-Methyl-2-oxobutanoate + H2O  (cytosol)
   Genes: WP_093366080.1

6. 2-isopropylmalate synthase (IPPS), EC 2.3.3.13
   3-Methyl-2-oxobutanoate + Acetyl-CoA + H2O -> 3-Carboxy-3-hydroxy-4-methylpentanoate + CoA + H+  (cytosol)
   Genes: WP_093366096.1

7. 2-isopropylmalate hydratase (IPPMIb), EC 4.2.1.33
   2-Isopropylmaleate + H2O <-> 3-Carboxy-3-hydroxy-4-methylpentanoate  (cytosol)
   Genes: WP_093366092.1 and WP_093366094.1

8. Valine transaminase (VALTA), EC 2.6.1.6
   2-Oxoglutarate + L-Valine <-> 3-Methyl-2-oxobutanoate + L-Glutamate  (cytosol)
   Genes: WP_093369034.1 or WP_093369935.1

9. Isoleucine transaminase (ILETA), EC 2.6.1.42
   2-Oxoglutarate + L-Isoleucine <-> (S)-3-Methyl-2-oxopentanoate + L-Glutamate  (cytosol)
   Genes: WP_093369034.1 or WP_093369935.1

10. Leucine transaminase (LEUTA), EC 2.6.1.67
   2-Oxoglutarate + L-Leucine <-> 4-Methyl-2-oxopentanoate + L-Glutamate  (cytosol)
   Genes: WP_093369034.1 or WP_093369935.1

11. 3-isopropylmalate dehydrogenase (IPMD), EC 1.1.1.85
   3-Carboxy-2-hydroxy-4-methylpentanoate + NAD+ -> 3-Carboxy-4-methyl-2-oxopentanoate + H+ + NADH  (cytosol)
   Genes: WP_093366090.1

12. 2-Oxo-4-methyl-3-carboxypentanoate decarboxylation (OMCDC), EC 1.1.1.85
   3-Carboxy-4-methyl-2-oxopentanoate + H+ -> 4-Methyl-2-oxopentanoate + CO2  (cytosol)
   Genes: none (spontaneous)

13. 3-isopropylmalate dehydratase (IPPMIa), EC 4.2.1.33
   3-Carboxy-2-hydroxy-4-methylpentanoate <-> 2-Isopropylmaleate + H2O  (cytosol)
   Genes: WP_093366092.1 and WP_093366094.1

14. L-threonine deaminase (THRD_L), EC 4.3.1.19
   L-Threonine -> 2-Oxobutanoate + Ammonium  (cytosol)
   Genes: WP_093365698.1 or WP_093366088.1

15. 2-aceto-2-hydroxybutanoate synthase (ACHBS), EC 2.2.1.6
   2-Oxobutanoate + H+ + Pyruvate -> (S)-2-Aceto-2-hydroxybutanoate + CO2  (cytosol)
   Genes: WP_093366082.1 and WP_093366084.1

16. Ketol-acid reductoisomerase (2-Acetolactate) (KARA2), EC 1.1.1.86
   (S)-2-Aceto-2-hydroxybutanoate + H+ + NADPH <-> (R)-2,3-Dihydroxy-3-methylpentanoate + NADP+  (cytosol)
   Genes: WP_093366086.1

17. Dihydroxy-acid dehydratase (2,3-dihydroxy-3-methylpentanoate) (DHAD2), EC 4.2.1.9
   (R)-2,3-Dihydroxy-3-methylpentanoate -> (S)-3-Methyl-2-oxopentanoate + H2O  (cytosol)
   Genes: WP_093366080.1